Homologous recombination - Candidatus Marifrigoribacter sp. Uisw_064
KEGG pathway maui03440
Organism: Candidatus Marifrigoribacter sp. Uisw_064 (Prokaryotes > Bacteria > Bacteroidota > Marifrigoribacter)
Projected from a reference pathway through KEGG orthologs, so not all of it need apply to this organism.
Only part of this genome's gene assignments is listed here.
Class: Genetic Information Processing > Replication and repair

Homologous recombination (HR) is essential for the accurate repair of DNA double-strand breaks (DSBs), potentially lethal lesions. HR takes place in the late S-G2 phase of the cell cycle and involves the generation of a single-stranded region of DNA, followed by strand invasion, formation of a Holliday junction, DNA synthesis using the intact strand as a template, branch migration and resolution. It is investigated that RecA/Rad51 family proteins play a central role. The breast cancer susceptibility protein Brca2 and the RecQ helicase BLM (Bloom syndrome mutated) are tumor suppressors that maintain genome integrity, at least in part, through HR.

Genes
- ruvC (ABXT64_07215): crossover junction endodeoxyribonuclease RuvC [K01159; EC 3.1.21.10]
- dnaN (ABXT64_00320): DNA polymerase III subunit beta [K02338; EC 2.7.7.7]
- recA (ABXT64_05055): recombination protein RecA [K03553]
- recG (ABXT64_10595): ATP-dependent DNA helicase RecG [K03655; EC 5.6.2.4]
